UDP-alpha-D-glucuronate biosynthesis in Arenimonas composti TR7-09 = DSM 18010

Class: Nucleotide-sugar biosynthesis. Proteins placed by automatic annotation (unreviewed entries).

Sub-pathway: UDP-alpha-D-glucuronate from UDP-alpha-D-glucose
Step 1 of 1: UDP-glucose 6-dehydrogenase (EC 1.1.1.22). Genes: P873_00620 (A0A091BJD0)
  UDP-alpha-D-glucose + 2 NAD(+) + H2O = UDP-alpha-D-glucuronate + 2 NADH + 3 H(+) [RHEA:23596]
